A KEGG organism pathway
Organism: Mycobacterium vicinigordonae (Prokaryotes > Bacteria > Actinomycetota > Mycobacterium)
Genes are placed on KEGG's reference pathway by orthology. The organism may not use every step.

[Reaction sequence 1]
1. Ammonia => L-Glutamine. ATP + L-Glutamate + Ammonia <=> ADP + Orthophosphate + L-Glutamine (R00253, EC 6.3.1.2). Catalysed by glutamine synthetase: H0P51_10385, H0P51_14960, glnA (H0P51_17145), H0P51_17165.
2. L-Glutamine => Carbamoyl phosphate. 2 ATP + L-Glutamine + HCO3- + H2O <=> 2 ADP + Orthophosphate + L-Glutamate + Carbamoyl phosphate (R00575, EC 6.3.5.5). Catalysed by carbamoyl-phosphate synthase large subunit: carB (H0P51_11950); carbamoyl-phosphate synthase small subunit: carA (H0P51_11945).
3. Carbamoyl phosphate => L-Citrulline. Carbamoyl phosphate + L-Ornithine <=> Orthophosphate + L-Citrulline (R01398, EC 2.1.3.3). Catalysed by ornithine carbamoyltransferase: argF (H0P51_13330).
4. L-Citrulline => N-(L-Arginino)succinate. ATP + L-Citrulline + L-Aspartate <=> AMP + Diphosphate + N-(L-Arginino)succinate (R01954, EC 6.3.4.5). Catalysed by argininosuccinate synthase: H0P51_13340.
5. N-(L-Arginino)succinate => L-Arginine. N-(L-Arginino)succinate <=> Fumarate + L-Arginine (R01086, EC 4.3.2.1). Catalysed by argininosuccinate lyase: argH (H0P51_13345).
6. L-Arginine => CO2 + Ammonia. L-Arginine + 2 H2O <=> L-Ornithine + CO2 + 2 Ammonia (R13308, EC 3.5.3.27). Catalysed by arginine dihydrolase: H0P51_18220.

[Reaction sequence 2]
1. L-Glutamate => N-Acetyl-L-glutamate. Acetyl-CoA + L-Glutamate <=> CoA + N-Acetyl-L-glutamate (R00259, EC 2.3.1.1). Catalysed by amino-acid N-acetyltransferase: H0P51_10885; glutamate N-acetyltransferase / amino-acid N-acetyltransferase: argJ (H0P51_13315); N-acetylglutamate synthase: H0P51_03805.
2. N-Acetyl-L-glutamate => N-Acetyl-L-glutamate 5-phosphate. ATP + N-Acetyl-L-glutamate <=> ADP + N-Acetyl-L-glutamate 5-phosphate (R02649, EC 2.7.2.8). Catalysed by acetylglutamate kinase: argB (H0P51_13320).
3. N-Acetyl-L-glutamate 5-phosphate => N-Acetyl-L-glutamate 5-semialdehyde. N-Acetyl-L-glutamate 5-semialdehyde + Orthophosphate + NADP+ <=> N-Acetyl-L-glutamate 5-phosphate + NADPH + H+ (R03443, EC 1.2.1.38). Catalysed by N-acetyl-gamma-glutamyl-phosphate reductase: H0P51_13310.
4. N-Acetyl-L-glutamate 5-semialdehyde => N-Acetylornithine. N-Acetylornithine + 2-Oxoglutarate <=> N-Acetyl-L-glutamate 5-semialdehyde + L-Glutamate (R02283, EC 2.6.1.11). Catalysed by acetylornithine/N-succinyldiaminopimelate aminotransferase: H0P51_13325.
5. N-Acetylornithine <=> L-Ornithine. N-Acetylornithine + L-Glutamate <=> L-Ornithine + N-Acetyl-L-glutamate (R02282, EC 2.3.1.35). Catalysed by glutamate N-acetyltransferase / amino-acid N-acetyltransferase: argJ.

[Further reactions]
L-Glutamate <=> Ammonia. L-Glutamate + NAD+ + H2O <=> 2-Oxoglutarate + Ammonia + NADH + H+ (R00243, EC 1.4.1.2). Catalysed by glutamate dehydrogenase: H0P51_19230.
L-Arginine <=> L-Citrulline. L-Arginine + H2O <=> L-Citrulline + Ammonia (R00552, EC 3.5.3.6). Catalysed by arginine deiminase: arcA (H0P51_23060).
L-Glutamine => Ammonia. L-Glutamine + H2O <=> L-Glutamate + Ammonia (R00256, EC 3.5.1.2, 6.3.5.5). Catalysed by carbamoyl-phosphate synthase large subunit: carB; carbamoyl-phosphate synthase small subunit: carA; phosphoribosylformylglycinamidine synthase subunit PurQ / glutaminase: purQ (H0P51_25000).
2-Oxoglutarate => L-Glutamate. L-Alanine + 2-Oxoglutarate <=> Pyruvate + L-Glutamate (R00258, EC 2.6.1.2). Catalysed by alanine-synthesizing transaminase: H0P51_03295.

Name of this pathway: Arginine biosynthesis - Mycobacterium vicinigordonae
KEGG pathway mgor00220
Class: Metabolism > Amino acid metabolism

[Modules complete in this genome]
Ornithine biosynthesis, glutamate => ornithine (M00028)
Arginine biosynthesis, ornithine => arginine (M00844)
Ornithine-ammonia cycle (M00978)
